Peptidoglycan biosynthesis - Streptosporangium roseum
KEGG pathway sro00550
Organism: Streptosporangium roseum (Prokaryotes > Bacteria > Actinomycetota > Streptosporangium)
Derived from the reference map by orthology, which does not show that the pathway is active here.
Class: Metabolism > Glycan biosynthesis and metabolism

Peptidoglycan is a macromolecule made of long aminosugar strands cross-linked by short peptides. It forms the cell wall in bacteria surrounding the cytoplasmic membrane. The glycan strands are typically comprised of repeating N-acetylglucosamine (GlcNAc) and N-acetylmuramic acid (MurNAc) disaccharides. Each MurNAc is linked to a peptide of three to five amino acid residues. Disaccharide subunits are first assembled on the cytoplasmic side of the bacterial membrane on a polyisoprenoid anchor (lipid I and II). Polymerization of disaccharide subunits by transglycosylases and cross-linking of glycan strands by transpeptidases occur on the other side of the membrane. Bacterial cell wall biosynthesis inhibitors form a major class of antibiotics.

Reactions:
- UDP-N-acetyl-alpha-D-glucosamine => UDP-N-acetyl-3-(1-carboxyvinyl)-D-glucosamine. Phosphoenolpyruvate + UDP-N-acetyl-alpha-D-glucosamine <=> UDP-N-acetyl-3-(1-carboxyvinyl)-D-glucosamine + Orthophosphate (R00660, EC 2.5.1.7). Catalysed by UDP-N-acetylglucosamine 1-carboxyvinyltransferase: Sros_0384, Sros_2903.
- UDP-N-acetyl-3-(1-carboxyvinyl)-D-glucosamine => UDP-N-acetylmuramate. UDP-N-acetylmuramate + NAD+ <=> UDP-N-acetyl-3-(1-carboxyvinyl)-D-glucosamine + NADH + H+ (R03191, EC 1.3.1.98). Catalysed by UDP-N-acetylmuramate dehydrogenase: Sros_0744.
- UDP-N-acetylmuramate => UDP-N-acetylmuramoyl-L-alanine. ATP + UDP-N-acetylmuramate + L-Alanine <=> ADP + Orthophosphate + UDP-N-acetylmuramoyl-L-alanine (R03193, EC 6.3.2.8). Catalysed by UDP-N-acetylmuramate--alanine ligase: Sros_2872.
- UDP-N-acetylmuramoyl-L-alanine => UDP-N-acetylmuramoyl-L-alanyl-D-glutamate. ATP + UDP-N-acetylmuramoyl-L-alanine + D-Glutamate <=> ADP + Orthophosphate + UDP-N-acetylmuramoyl-L-alanyl-D-glutamate (R02783, EC 6.3.2.9). Catalysed by UDP-N-acetylmuramoylalanine--D-glutamate ligase: Sros_2868.
- UDP-N-acetylmuramoyl-L-alanyl-gamma-D-glutamyl-L-lysine + D-Alanyl-D-alanine => UDPMurNAc(oyl-L-Ala-D-gamma-Glu-L-Lys-D-Ala-D-Ala). ATP + UDP-N-acetylmuramoyl-L-alanyl-gamma-D-glutamyl-L-lysine + D-Alanyl-D-alanine <=> ADP + Orthophosphate + UDPMurNAc(oyl-L-Ala-D-gamma-Glu-L-Lys-D-Ala-D-Ala) (R04573, EC 6.3.2.10). Catalysed by UDP-N-acetylmuramoyl-tripeptide--D-alanyl-D-alanine ligase: Sros_2866.
- UDPMurNAc(oyl-L-Ala-D-gamma-Glu-L-Lys-D-Ala-D-Ala) + di-trans,poly-cis-Undecaprenyl phosphate => MurAc(oyl-L-Ala-D-gamma-Glu-L-Lys-D-Ala-D-Ala)-diphospho-undecaprenol. UDPMurNAc(oyl-L-Ala-D-gamma-Glu-L-Lys-D-Ala-D-Ala) + di-trans,poly-cis-Undecaprenyl phosphate <=> UMP + MurAc(oyl-L-Ala-D-gamma-Glu-L-Lys-D-Ala-D-Ala)-diphospho-undecaprenol (R05629, EC 2.7.8.13). Catalysed by phospho-N-acetylmuramoyl-pentapeptide-transferase: Sros_2867.
- MurAc(oyl-L-Ala-D-gamma-Glu-L-Lys-D-Ala-D-Ala)-diphospho-undecaprenol => Undecaprenyl-diphospho-N-acetylmuramoyl-(N-acetylglucosamine)-L-alanyl-gamma-D-glutamyl-L-lysyl-D-alanyl-D-alanine. MurAc(oyl-L-Ala-D-gamma-Glu-L-Lys-D-Ala-D-Ala)-diphospho-undecaprenol + UDP-N-acetyl-alpha-D-glucosamine <=> Undecaprenyl-diphospho-N-acetylmuramoyl-(N-acetylglucosamine)-L-alanyl-gamma-D-glutamyl-L-lysyl-D-alanyl-D-alanine + UDP (R05662, EC 2.4.1.227). Catalysed by UDP-N-acetylglucosamine--N-acetylmuramyl-(pentapeptide) pyrophosphoryl-undecaprenol N-acetylglucosamine transferase: Sros_2870, Sros_6033.
- Undecaprenyl-diphospho-N-acetylmuramoyl-(N-acetylglucosamine)-L-alanyl-gamma-D-glutamyl-L-lysyl-D-alanyl-D-alanine => Undecaprenyl-diphospho-N-acetylmuramoyl-(N-acetylglucosamine)-L-alanyl-D-isoglutaminyl-L-lysyl-D-alanyl-D-alanine. ATP + Undecaprenyl-diphospho-N-acetylmuramoyl-(N-acetylglucosamine)-L-alanyl-gamma-D-glutamyl-L-lysyl-D-alanyl-D-alanine + Ammonia <=> ADP + Orthophosphate + Undecaprenyl-diphospho-N-acetylmuramoyl-(N-acetylglucosamine)-L-alanyl-D-isoglutaminyl-L-lysyl-D-alanyl-D-alanine (R05030, EC 6.3.5.13). Catalysed by lipid II isoglutaminyl synthase (glutamine-hydrolysing): Sros_0914; lipid II isoglutaminyl synthase (glutamine-hydrolysing): Sros_0913, Sros_4298.
- UDP-N-acetylmuramoyl-L-alanyl-D-glutamate => UDP-N-acetylmuramoyl-L-alanyl-gamma-D-glutamyl-meso-2,6-diaminopimelate. ATP + UDP-N-acetylmuramoyl-L-alanyl-D-glutamate + meso-2,6-Diaminoheptanedioate <=> ADP + Orthophosphate + UDP-N-acetylmuramoyl-L-alanyl-gamma-D-glutamyl-meso-2,6-diaminopimelate (R02788, EC 6.3.2.13). Catalysed by UDP-N-acetylmuramoyl-L-alanyl-D-glutamate--2,6-diaminopimelate ligase: Sros_2865.
- UDP-N-acetylmuramoyl-L-alanyl-gamma-D-glutamyl-meso-2,6-diaminopimelate + D-Alanyl-D-alanine => UDP-N-acetylmuramoyl-L-alanyl-D-glutamyl-6-carboxy-L-lysyl-D-alanyl-D-alanine. ATP + UDP-N-acetylmuramoyl-L-alanyl-gamma-D-glutamyl-meso-2,6-diaminopimelate + D-Alanyl-D-alanine <=> ADP + Orthophosphate + UDP-N-acetylmuramoyl-L-alanyl-D-glutamyl-6-carboxy-L-lysyl-D-alanyl-D-alanine (R04617, EC 6.3.2.10). Catalysed by UDP-N-acetylmuramoyl-tripeptide--D-alanyl-D-alanine ligase: Sros_2866.
- UDP-N-acetylmuramoyl-L-alanyl-D-glutamyl-6-carboxy-L-lysyl-D-alanyl-D-alanine + di-trans,poly-cis-Undecaprenyl phosphate => Undecaprenyl-diphospho-N-acetylmuramoyl-L-alanyl-D-glutamyl-meso-2,6-diaminopimeloyl-D-alanyl-D-alanine. UDP-N-acetylmuramoyl-L-alanyl-D-glutamyl-6-carboxy-L-lysyl-D-alanyl-D-alanine + di-trans,poly-cis-Undecaprenyl phosphate <=> UMP + Undecaprenyl-diphospho-N-acetylmuramoyl-L-alanyl-D-glutamyl-meso-2,6-diaminopimeloyl-D-alanyl-D-alanine (R05630, EC 2.7.8.13). Catalysed by phospho-N-acetylmuramoyl-pentapeptide-transferase: Sros_2867.
- Undecaprenyl-diphospho-N-acetylmuramoyl-L-alanyl-D-glutamyl-meso-2,6-diaminopimeloyl-D-alanyl-D-alanine => Undecaprenyl-diphospho-N-acetylmuramoyl-(N-acetylglucosamine)-L-alanyl-D-glutamyl-meso-2,6-diaminopimeloyl-D-alanyl-D-alanine. Undecaprenyl-diphospho-N-acetylmuramoyl-L-alanyl-D-glutamyl-meso-2,6-diaminopimeloyl-D-alanyl-D-alanine + UDP-N-acetyl-alpha-D-glucosamine <=> Undecaprenyl-diphospho-N-acetylmuramoyl-(N-acetylglucosamine)-L-alanyl-D-glutamyl-meso-2,6-diaminopimeloyl-D-alanyl-D-alanine + UDP (R05032, EC 2.4.1.227). Catalysed by UDP-N-acetylglucosamine--N-acetylmuramyl-(pentapeptide) pyrophosphoryl-undecaprenol N-acetylglucosamine transferase: Sros_2870, Sros_6033.
- UDP-N-acetyl-3-(1-carboxyvinyl)-D-glucosamine => UDP-N-acetylmuramate. UDP-N-acetylmuramate + NADP+ <=> UDP-N-acetyl-3-(1-carboxyvinyl)-D-glucosamine + NADPH + H+ (R03192, EC 1.3.1.98). Catalysed by UDP-N-acetylmuramate dehydrogenase: Sros_0744.
- D-Alanine <=> D-Alanyl-D-alanine. ATP + 2 D-Alanine <=> ADP + Orthophosphate + D-Alanyl-D-alanine (R01150, EC 6.3.2.4). Catalysed by D-alanine-D-alanine ligase: Sros_8008, Sros_9380.
- di-trans,poly-cis-Undecaprenyl diphosphate => di-trans,poly-cis-Undecaprenyl phosphate. di-trans,poly-cis-Undecaprenyl diphosphate + H2O <=> di-trans,poly-cis-Undecaprenyl phosphate + Orthophosphate (R05627, EC 3.6.1.27). Catalysed by undecaprenyl-diphosphatase: Sros_0789.

Other genes on the map:
- Sros_0114: cell division protein FtsW [K03588; EC 2.4.99.28]
- Sros_2869: cell division membrane protein-like protein [K03588; EC 2.4.99.28]
- Sros_7278: rod shape-determining protein [K05837; EC 2.4.99.28]
- Sros_7279: Peptidoglycan glycosyltransferase [K05515; EC 3.4.16.4]
- Sros_2864: Peptidoglycan glycosyltransferase [K03587; EC 3.4.16.4]
- Sros_0113: Peptidoglycan glycosyltransferase [K05364]
- Sros_7946: Peptidoglycan glycosyltransferase [K05364]
- Sros_1265: D-alanyl-D-alanine carboxypeptidase [K07258; EC 3.4.16.4]
- Sros_7634: D-alanyl-D-alanine carboxypeptidase-like protein [K07258; EC 3.4.16.4]
- Sros_8055: Serine-type D-Ala-D-Ala carboxypeptidase [K07259; EC 3.4.16.4, 3.4.21.-]
- Sros_9179: D-alanyl-D-alanine carboxypeptidase (penicillin-binding protein 4)-like protein [K07259; EC 3.4.16.4, 3.4.21.-]
- Sros_8657: hypothetical protein [K07260; EC 3.4.17.14]
